A KEGG organism pathway
Organism: Streptomyces luteireticuli (Prokaryotes > Bacteria > Actinomycetota > Streptomyces)
Projected from a reference pathway through KEGG orthologs, so not all of it need apply to this organism.

Reactions:
  2,5-Dichloro-carboxymethylenebut-2-en-4-olide => 2,5-Dichloro-4-oxohex-2-enedioate. 2,5-Dichloro-carboxymethylenebut-2-en-4-olide + H2O <=> 2,5-Dichloro-4-oxohex-2-enedioate (R06835, EC 3.1.1.45). Catalysed by carboxymethylenebutenolidase: AB8735_07160.
  cis-2-Chloro-4-carboxymethylenebut-2-en-1,4-olide => 2-Chloromaleylacetate. cis-2-Chloro-4-carboxymethylenebut-2-en-1,4-olide + H2O <=> 2-Chloromaleylacetate (R05511, EC 3.1.1.45). Catalysed by carboxymethylenebutenolidase: AB8735_07160.
  trans-4-Carboxymethylenebut-2-en-4-olide => 2-Maleylacetate. trans-4-Carboxymethylenebut-2-en-4-olide + H2O <=> 2-Maleylacetate (R06838, EC 3.1.1.45). Catalysed by carboxymethylenebutenolidase: AB8735_07160.
  cis-4-Carboxymethylenebut-2-en-4-olide => 2-Maleylacetate. cis-4-Carboxymethylenebut-2-en-4-olide + H2O <=> 2-Maleylacetate (R03893, EC 3.1.1.45). Catalysed by carboxymethylenebutenolidase: AB8735_07160.
  Protoanemonin => cis-Acetylacrylate. Protoanemonin + H2O <=> cis-Acetylacrylate (R05510, EC 3.1.1.45). Catalysed by carboxymethylenebutenolidase: AB8735_07160.
  2,3,5-Trichlorodienelactone => 2,3,5-Trichloromaleylacetate. 2,3,5-Trichlorodienelactone + H2O <=> 2,3,5-Trichloromaleylacetate (R09136, EC 3.1.1.45). Catalysed by carboxymethylenebutenolidase: AB8735_07160.

This pathway is Chlorocyclohexane and chlorobenzene degradation - Streptomyces luteireticuli.
KEGG pathway slua00361
Class: Metabolism > Xenobiotics biodegradation and metabolism
